Nucleocytoplasmic transport - Diaphorina citri (Asian citrus psyllid)
KEGG pathway dci03013
Organism: Diaphorina citri (Asian citrus psyllid) (Eukaryotes > Animals > Insects > other Insecta)
Projected from a reference pathway through KEGG orthologs, so not all of it need apply to this organism.
Class: Genetic Information Processing > Translation

Genes
113471248: uncharacterized protein LOC113471248 [K14320]
103524691: nucleoporin GLE1 [K18723]
103520917: DEAD-box helicase Dbp80 [K18655; EC 5.6.2.7]
Rae1 (103505172): mRNA export factor [K14298]
103523825: nuclear pore complex protein Nup98-Nup96 [K14297]
RanGAP (103513674): ran GTPase-activating protein 1 isoform X1 [K14319]
113473546: ran GTPase-activating protein 1-like [K14319]
103506884: SUMO-conjugating enzyme UBC9-B isoform X2 [K10577]
103509068: small ubiquitin-related modifier 1 isoform X2 [K12160]
Sumo (103514036): small ubiquitin-related modifier 3 [K12160]
113467337: small ubiquitin-related modifier-like [K12160]
Nup75 (103524749): nuclear pore complex protein Nup85 [K14304]
Sec13 (103516503): protein SEC13 homolog isoform X1 [K14004]
103517704: nuclear pore complex protein Nup133-like [K14300]
103520528: nuclear pore complex protein Nup133-like [K14300]
103510990: nucleoporin Nup43-like [K14305]
103517746: nuclear pore glycoprotein p62 isoform X1 [K14306]
103507170: probable nucleoporin Nup58 [K14307]
103507171: nuclear pore complex protein DDB_G0274915-like [K14307]
Nup54 (103505591): probable nucleoporin Nup54 [K14308]
Nup188 (113466705): uncharacterized protein LOC113466705 [K14311]
Nup154 (103514354): nuclear pore complex protein Nup155 [K14312]
Ndc1 (103515929): nucleoporin NDC1 [K14315]
103508722: LOW QUALITY PROTEIN: nuclear pore membrane glycoprotein 210-like [K14314]
103523793: LOW QUALITY PROTEIN: nuclear pore membrane glycoprotein 210-like [K14314]
Kr-h2 (103510588): LOW QUALITY PROTEIN: Krueppel homolog 2 [K20724]
103512349: LOW QUALITY PROTEIN: nucleoprotein TPR-like [K09291]
Nup153 (103516372): nuclear pore complex protein Nup153 [K14296]
103513616: importin subunit alpha-like isoform X1 [K15043]
103521915: importin subunit alpha-like [K15043]
Kap-alpha3 (103511808): importin subunit alpha-3 [K23583]
103509546: importin subunit alpha-7 [K15042]
103520676: importin subunit alpha-6 [K15042]
103514066: importin subunit beta-like [K14293]
113465282: transportin-1-like isoform X1 [K18752]
Tnpo-SR (103518471): transportin-3 [K15436]
103513772: importin-5 [K20222]
103519844: importin-5-like [K20222]
103516477: importin-7-like [K20223]
103520668: importin-7-like [K20223]
103516728: importin-13 [K25202]
103507551: uncharacterized protein LOC103507551 [K18423]
103505224: exportin-7-like [K18460]
103509163: exportin-7-B [K18460]
103520938: LOW QUALITY PROTEIN: GTP-binding nuclear protein Ran-like [K07936]
103520939: GTP-binding nuclear protein Ran [K07936]
103514985: elongation factor 1-alpha [K03231]
Cbp80 (103507052): nuclear cap-binding protein subunit 1 [K12882]
103507228: nuclear cap-binding protein subunit 2 [K12883]
113470457: nuclear cap-binding protein subunit 2-like [K12883]
103523105: 60S ribosomal export protein NMD3-like [K07562]
tsu (103523077): RNA-binding protein 8A isoform X1 [K12876]
mago (103511593): protein mago nashi homolog isoform X2 [K12877]
103505670: protein CASC3-like isoform X1 [K14323]
Bin1 (103506461): probable histone deacetylase complex subunit SAP18 [K14324]
Pnn (103508354): pinin isoform X1 [K13114]
Ref1 (103516189): THO complex subunit 4 [K12881]
Upf1 (103509590): regulator of nonsense transcripts 1 [K14326; EC 5.6.2.5, 5.6.2.3]
103506359: regulator of nonsense transcripts 2-like [K14327]
103512960: regulator of nonsense transcripts 2-like [K14327]
103521730: regulator of nonsense transcripts 2-like [K14327]
Upf3 (103506346): regulator of nonsense transcripts 3A [K14328]
103508826: nuclear RNA export factor 1 [K14284]
103517914: nuclear RNA export factor 1-like [K14284]
113467243: nuclear RNA export factor 1-like [K14284]
Nxt1 (108253073): NTF2-related export protein [K14285]
103514355: ATP-dependent RNA helicase WM6 [K12812; EC 5.6.2.7]
Pym (103512242): partner of Y14 and mago isoform X1 [K14294]
103505249: THO complex subunit 1 [K12878]
tho2 (103506838): THO complex subunit 2 [K12879]
103507013: THO complex subunit 5 homolog [K13174]
